Pentose and glucuronate interconversions in Enterobacter sp. 638
Subsystem of KBase model GCF_000016325.1, a genome-scale metabolic model of Enterobacter sp. 638. It holds 14 reactions and 13 genes.
The model file names no subsystems; reactions are grouped by the subsystem or pathway that their identifiers have in BiGG, VMH, KEGG or MetaCyc, so a group may be only a fragment of its pathway.

1. ATP:D-ribulose 5-phosphotransferase, EC 2.7.1.16, 2.7.1.47
   ATP + D-Ribulose <-> ADP + H+ + D-Ribulose5-phosphate  (cytosol)
   Genes: ENT638_RS03180

2. L-Arabinose aldose-ketose-isomerase, EC 5.3.1.4
   L-Arabinose <-> L-Ribulose  (cytosol)
   Genes: ENT638_RS03175

3. ATP:L-ribulose 5-phosphotransferase, EC 2.7.1.16
   ATP + L-Ribulose <-> ADP + H+ + L-ribulose-5-phosphate  (cytosol)
   Genes: ENT638_RS03180

4. L-ribulose-5-phosphate 4-epimerase, EC 5.1.3.4
   L-ribulose-5-phosphate <-> D-Xylulose5-phosphate  (cytosol)
   Genes: ENT638_RS03170

5. ATP:D-xylulose 5-phosphotransferase, EC 2.7.1.17
   ATP + D-Lyxulose <-> ADP + H+ + D-Xylulose5-phosphate  (cytosol)
   Genes: ENT638_RS00820

6. D-xylose aldose-ketose-isomerase, EC 5.3.1.5
   Xylose <-> D-Lyxulose  (cytosol)
   Genes: ENT638_RS00815

7. UTP:alpha-D-glucose-1-phosphate uridylyltransferase, EC 2.7.7.9
   UTP + Glucose-1-phosphate <-> PPi + UDP-glucose  (cytosol)
   Genes: ENT638_RS13725 and ENT638_RS11900

8. D-Galacturonate aldose-ketose-isomerase, EC 5.3.1.12
   D-Galacturonate <-> D-Tagaturonate  (cytosol)
   Genes: ENT638_RS18275

9. D-Altronate:NAD+ 3-oxidoreductase, EC 1.1.1.58
   NAD + D-Altronate <-> NADH + H+ + D-Tagaturonate  (cytosol)
   Genes: ENT638_RS10415

10. ATP:L-xylulose 1-phosphotransferase, EC 2.7.1.5
   ATP + L-Lyxulose <-> ADP + H+ + L-Xylulose 1-phosphate  (cytosol)
   Genes: ENT638_RS21000

11. D-altronate hydro-lyase (2-dehydro-3-deoxy-D-gluconate-forming), EC 4.2.1.7
   D-Altronate -> H2O + 2-keto-3-deoxygluconate  (cytosol)
   Genes: ENT638_RS18270

12. D-Mannonate:NAD+ 5-oxidoreductase, EC 1.1.1.57
   NAD + D-Mannonate <-> NADH + H+ + D-Fructuronate  (cytosol)
   Genes: ENT638_RS10020

13. D-glucuronate aldose-ketose-isomerase, EC 5.3.1.12
   Glucuronate <-> D-Fructuronate  (cytosol)
   Genes: ENT638_RS18275

14. D-mannonate hydro-lyase, EC 4.2.1.8
   D-Mannonate -> H2O + 2-keto-3-deoxygluconate  (cytosol)
   Genes: ENT638_RS14275

Genes: ENT638_RS00820, ENT638_RS03170, ENT638_RS03180, ENT638_RS03175, ENT638_RS00815, ENT638_RS13725, ENT638_RS11900, ENT638_RS18275, ENT638_RS10415, ENT638_RS21000, ENT638_RS18270, ENT638_RS10020, ENT638_RS14275